Pyridoxal 5'-phosphate salvage in Rhodoferax saidenbachensis

Class: Cofactor metabolism. Proteins placed by automatic annotation (unreviewed entries).

Sub-pathway: pyridoxal 5'-phosphate from pyridoxine 5'-phosphate
Step 1 of 1: pyridoxal 5'-phosphate synthase (EC 1.4.3.5). Genes: pdxH (RS694_05595, A0A1P8K7S3)
  pyridoxine 5'-phosphate + O2 = pyridoxal 5'-phosphate + H2O2 [RHEA:15149]
  pyridoxamine 5'-phosphate + O2 + H2O = pyridoxal 5'-phosphate + H2O2 + NH4(+) [RHEA:15817]
